Organism: Microbacterium caowuchunii. Proteins placed by automatic annotation (unreviewed entries).

Sub-pathway: glycine from L-serine
Step 1 of 1: glycine hydroxymethyltransferase (EC 2.1.2.1). Genes: glyA (F6B40_02685, A0A5N0TJU6)
  (6R)-5,10-methylene-5,6,7,8-tetrahydrofolate + glycine + H2O = (6S)-5,6,7,8-tetrahydrofolate + L-serine [RHEA:15481]

Pathway: glycine biosynthesis (amino-acid biosynthesis) in Microbacterium caowuchunii.
